A KEGG organism pathway
Organism: Flavobacterium davisii (Prokaryotes > Bacteria > Bacteroidota > Flavobacterium)
Genes are placed on KEGG's reference pathway by orthology. The organism may not use every step.
Only part of this genome's gene assignments is listed here.

[Genes]
JJC05_13105: NADP-dependent isocitrate dehydrogenase [K00031; EC 1.1.1.42]
JJC05_00610: catalase [K03781; EC 1.11.1.6]
JJC05_01260: superoxide dismutase family protein [K04565; EC 1.15.1.1]

This pathway is Peroxisome - Flavobacterium davisii.
KEGG pathway fdv04146
Class: Cellular Processes > Transport and catabolism
